# Cell cycle organisation > mitosis and meiosis > sister chromatid separation > cohesin regulator complex > mitotic-specific Kleisin-type component SCC1

Organism: Triticum turgidum
Source: MapMan bin assignment (PLAZA 5.0)

Genes assigned to this bin (6):
TRITD5Bv1G165370, TRITD2Bv1G172800, TRITD3Av1G232640, TRITD5Bv1G165350, TRITD5Av1G174930, TRITD3Bv1G220550

Identifier: 13.3.4.1.3
Parent bin: Cell cycle organisation > mitosis and meiosis > sister chromatid separation > cohesin regulator complex
